MapMan bin: Protein modification > glycosylation > N-linked glycosylation > DPMS dolichol-phosphate-mannose synthase complex
Species: Spirodela polyrhiza
Database: MapMan bin assignment (PLAZA 5.0)
Identifier: 18.1.1.2
Parent bin: Protein modification > glycosylation > N-linked glycosylation
Child terms with annotated genes: Protein modification > glycosylation > N-linked glycosylation > DPMS dolichol-phosphate-mannose synthase complex > catalytic component DPMS1 (1); Protein modification > glycosylation > N-linked glycosylation > DPMS dolichol-phosphate-mannose synthase complex > membrane-anchor component DPMS2 (1); Protein modification > glycosylation > N-linked glycosylation > DPMS dolichol-phosphate-mannose synthase complex > membrane-anchor component DPMS3 (1)

Protein modification > glycosylation > N-linked glycosylation > DPMS dolichol-phosphate-mannose synthase complex > catalytic component DPMS1 (1):
Spipo11G0039300

Protein modification > glycosylation > N-linked glycosylation > DPMS dolichol-phosphate-mannose synthase complex > membrane-anchor component DPMS2 (1):
Spipo3G0111100

Protein modification > glycosylation > N-linked glycosylation > DPMS dolichol-phosphate-mannose synthase complex > membrane-anchor component DPMS3 (1):
- Spipo9G0054000
